Organism: Olea europaea var. sylvestris

Inferred computationally, by protein orthology, from the curated rice pathway; names of forms and residue numbers follow that pathway's proteins.

Steps in order:

Step 1. Adenosylmethionine decarboxylase
Inputs: AdoMet
Outputs: CO2 + dc-AdoMet
Compartment: cytosol
Catalyst: Homologues of adenosinemethionine decarboxylase (LOC_Os04g42090), adenosylmethionine decarboxylase activity (EC 4.1.1.50)
Where:
  AdoMet = S-adenosyl-L-methionine zwitterion
  dc-AdoMet = S-adenosylmethioninaminium
  Homologues of adenosinemethionine decarboxylase (LOC_Os04g42090) = any of OE9A023521, OE9A086598
Next: step 2
Leads on, in another pathway, to: Spermine synthase

Step 2. Spermidine synthase
Inputs: Putrescine + dc-AdoMet
Outputs: MTAD + SPM
Compartment: cytosol
Catalyst: Homologues of spermidine synthase (LOC_OS06G33710.1), spermidine synthase activity (EC 2.5.1.16)
Where:
  Putrescine = 1,4-butanediammonium
  MTAD = 5'-S-methyl-5'-thioadenosine
  SPM = spermidine(3+)
  Homologues of spermidine synthase (LOC_OS06G33710.1) = any of OE9A025379, OE9A006938, OE9A096781
Follows, from another pathway: N-carbamoylputrescine amidase

Members (5): OE9A006938, OE9A023521, OE9A025379, OE9A086598, OE9A096781

Name of the pathway: Spermidine biosynthesis
Plant Reactome R-OES-1119343; GO: spermidine biosynthetic process (GO:0008295)

Part of: Amine and polyamine biosynthesis